A KEGG organism pathway
Organism: Salmonella enterica subsp. enterica serovar Enteritidis EC20090193 (Prokaryotes > Bacteria > Enterobacteria > Salmonella)
The steps and any description are KEGG's general ones. This genome's genes are matched to them by orthology.

## Reactions
  Palmitoyl-CoA => Hexadecanoic acid. Palmitoyl-CoA + H2O <=> CoA + Hexadecanoic acid (R01274, EC 3.1.2.2, 3.1.2.20, 3.1.2.-). Catalysed by acyl-CoA thioesterase I: AU37_02480; acyl-CoA thioesterase II: AU37_02270; acyl-CoA thioesterase: AU37_06675.

## Compounds on the reference map, across all species
Palmitoyl-CoA; Arachidonate; Hexadecanoic acid; Stearoyl-CoA; Oleoyl-CoA; (9Z)-Octadecenoic acid; Oleoyl-[acyl-carrier protein]; Octadecanoic acid; Linoleate; Eicosanoyl-CoA; Linoleoyl-CoA; Arachidonyl-CoA; gamma-Linolenoyl-CoA; Dihomo-gamma-linolenate; 8,11,14-Eicosatrienoyl-CoA; Octadecanoyl-[acyl-carrier protein]; Hexadecanoyl-[acp]; Icosanoic acid; (6Z,9Z,12Z)-Octadecatrienoic acid; (9Z,12Z,15Z)-Octadecatrienoic acid; (5Z,8Z,11Z,14Z,17Z)-Icosapentaenoic acid; (4Z,7Z,10Z,13Z,16Z,19Z)-Docosahexaenoic acid; Docosanoic acid; Erucic acid; Tetracosanoic acid; (15Z)-Tetracosenoic acid; Linoleoyl-[acyl-carrier protein]; alpha-Linolenoyl-ACP; (9Z,12Z,15Z)-Octadecatrienoyl-CoA; (6Z,9Z,12Z,15Z)-Octadecatetraenoyl-CoA; (8Z,11Z,14Z,17Z)-Icosatetraenoyl-CoA; (5Z,8Z,11Z,14Z,17Z)-Icosapentaenoyl-CoA; (7Z,10Z,13Z,16Z,19Z)-Docosapentaenoyl-CoA; (9Z,12Z,15Z,18Z,21Z)-Tetracosapentaenoyl-CoA; (6Z,9Z,12Z,15Z,18Z,21Z)-Tetracosahexaenoyl-CoA; (4Z,7Z,10Z,13Z,16Z,19Z)-Docosahexaenoyl-CoA; (7Z,10Z,13Z,16Z)-Docosatetraenoyl-CoA; (9Z,12Z,15Z,18Z)-Tetracosatetraenoyl-CoA; (6Z,9Z,12Z,15Z,18Z)-Tetracosapentaenoyl-CoA; (4Z,7Z,10Z,13Z,16Z)-Docosapentaenoyl-CoA; (11Z,14Z,17Z)-Icosatrienoyl-CoA; (11Z,14Z)-Icosadienoyl-CoA; (7Z,10Z,13Z,16Z,19Z)-Docosapentaenoic acid; Icosatrienoic acid; Icosadienoic acid; Icosenoic acid; Adrenic acid; Docosanoyl-CoA; Tetracosanoyl-CoA; Icosenoyl-CoA; Docosenoyl-CoA; Tetracosenoyl-CoA; (13Z,16Z)-Docosadienoic acid; (13Z,16Z)-Docosadienoyl-CoA; Ximenoyl-CoA; Palmitoleoyl-CoA; Cerotoyl-CoA; Montanoyl-CoA; (6Z,9Z)-Octadecadienoyl-CoA; (8Z,11Z)-Icosadienoyl-CoA; (5Z,8Z,11Z)-Icosatrienoyl-CoA; (7Z,10Z,13Z)-Docosatrienoyl-CoA; Sapienoyl-CoA; cis-Vaccenoyl-CoA; Paullinoyl-CoA; (11Z,14Z,17Z,20Z,23Z)-Hexacosapentaenoyl-CoA; (13Z,16Z,19Z,22Z,25Z)-Octacosapentaenoyl-CoA; (8Z,11Z,14Z,17Z,20Z,23Z)-Hexacosahexaenoyl-CoA; (10Z,13Z,16Z,19Z,22Z,25Z)-Octacosahexaenoyl-CoA; (11Z,14Z,17Z,20Z)-Hexacosatetraenoyl-CoA; (13Z,16Z,19Z,22Z)-Octacosatetraenoyl-CoA; (8Z,11Z,14Z,17Z,20Z)-Hexacosapentaenoyl-CoA; (10Z,13Z,16Z,19Z,22Z)-Octacosapentaenoyl-CoA; (6Z,9Z)-Hexadecadienoyl-CoA

This pathway is Biosynthesis of unsaturated fatty acids - Salmonella enterica subsp. enterica serovar Enteritidis EC20090193.
KEGG pathway seno01040
Class: Metabolism > Lipid metabolism
